1,4-dihydroxy-2-naphthoate biosynthesis in Algoriphagus machipongonensis

Class: Quinol/quinone metabolism. Proteins placed by automatic annotation (unreviewed entries).

Sub-pathway: 1,4-dihydroxy-2-naphthoate from chorismate
Step 2 of 7: 2-succinyl-5-enolpyruvyl-6-hydroxy-3-cyclohexene-1-carboxylic-acid synthase (EC 2.2.1.9). Genes: menD (ALPR1_15434, A3I0N8)
  isochorismate + 2-oxoglutarate + H(+) = 5-enolpyruvoyl-6-hydroxy-2-succinyl-cyclohex-3-ene-1-carboxylate + CO2 [RHEA:25593]
Step 6 of 7: 1,4-dihydroxy-2-naphthoyl-CoA synthase (EC 4.1.3.36). Genes: menB (ALPR1_08138, A3I1B2)
  2-succinylbenzoyl-CoA + H(+) = 1,4-dihydroxy-2-naphthoyl-CoA + H2O [RHEA:26562]
